Organism: Maribacter vaceletii. Proteins placed by automatic annotation (unreviewed entries).

Sub-pathway: thiamine phosphate from 4-amino-2-methyl-5-diphosphomethylpyrimidine and 4-methyl-5-(2-phosphoethyl)-thiazole
Step 1 of 1: thiamine phosphate synthase (EC 2.5.1.3). Genes: thiE (CLV91_2012, A0A495E8M2)
  2-(2-carboxy-4-methylthiazol-5-yl)ethyl phosphate + 4-amino-2-methyl-5-(diphosphooxymethyl)pyrimidine + 2 H(+) = thiamine phosphate + CO2 + diphosphate [RHEA:47848]
  4-methyl-5-(2-phosphooxyethyl)-thiazole + 4-amino-2-methyl-5-(diphosphooxymethyl)pyrimidine + H(+) = thiamine phosphate + diphosphate [RHEA:22328]
  2-[(2R,5Z)-2-carboxy-4-methylthiazol-5(2H)-ylidene]ethyl phosphate + 4-amino-2-methyl-5-(diphosphooxymethyl)pyrimidine + 2 H(+) = thiamine phosphate + CO2 + diphosphate [RHEA:47844]

Sub-pathway: thiamine diphosphate from thiamine phosphate
Step 1 of 1: thiamine-phosphate kinase (EC 2.7.4.16). Genes: thiL (CLV91_0769, A0A495EDF7)
  thiamine phosphate + ATP = thiamine diphosphate + ADP [RHEA:15913]

Not placed at a step:
Member: phosphomethylpyrimidine synthase (EC 4.1.99.17). Genes: thiC (CLV91_2016, A0A495E9M7)
  5-amino-1-(5-phospho-beta-D-ribosyl)imidazole + S-adenosyl-L-methionine = 4-amino-2-methyl-5-(phosphooxymethyl)pyrimidine + CO + 5'-deoxyadenosine + formate + L-methionine + 3 H(+) [RHEA:24840]
Member: thiazole synthase (EC 2.8.1.10). Genes: thiG (CLV91_2011, A0A495E8M9)
  [ThiS sulfur-carrier protein]-C-terminal-Gly-aminoethanethioate + 2-iminoacetate + 1-deoxy-D-xylulose 5-phosphate = [ThiS sulfur-carrier protein]-C-terminal Gly-Gly + 2-[(2R,5Z)-2-carboxy-4-methylthiazol-5(2H)-ylidene]ethyl phosphate + 2 H2O + H(+) [RHEA:26297]

Pathway: thiamine diphosphate biosynthesis (cofactor biosynthesis) in Maribacter vaceletii.
